L-histidine biosynthesis in Acidiplasma aeolicum

Class: Amino-acid biosynthesis. Proteins placed by automatic annotation (unreviewed entries).

Sub-pathway: L-histidine from 5-phospho-alpha-D-ribose 1-diphosphate
Step 1 of 9: ATP phosphoribosyltransferase (EC 2.4.2.17). Genes: hisG (AOG54_03255, A0A0Q0RIL5)
  1-(5-phospho-beta-D-ribosyl)-ATP + diphosphate = 5-phospho-alpha-D-ribose 1-diphosphate + ATP [RHEA:18473]
Step 3 of 9: phosphoribosyl-AMP cyclohydrolase (EC 3.5.4.19); phosphoribosyl-ATP diphosphatase (EC 3.6.1.31). Genes: hisI (AOG54_03225, A0A0N8VL16)
  1-(5-phospho-beta-D-ribosyl)-5'-AMP + H2O = 1-(5-phospho-beta-D-ribosyl)-5-[(5-phospho-beta-D-ribosylamino)methylideneamino]imidazole-4-carboxamide [RHEA:20049]
  1-(5-phospho-beta-D-ribosyl)-ATP + H2O = 1-(5-phospho-beta-D-ribosyl)-5'-AMP + diphosphate + H(+) [RHEA:22828]
Step 5 of 9: imidazole glycerol-phosphate synthase (EC 4.3.2.10). Genes: hisF (AOG54_03230, A0A0Q0VNX0)
  5-[(5-phospho-1-deoxy-D-ribulos-1-ylimino)methylamino]-1-(5-phospho-beta-D-ribosyl)imidazole-4-carboxamide + L-glutamine = D-erythro-1-(imidazol-4-yl)glycerol 3-phosphate + 5-amino-1-(5-phospho-beta-D-ribosyl)imidazole-4-carboxamide + L-glutamate + H(+) [RHEA:24793]
Step 5 of 9: imidazole glycerol-phosphate synthase (EC 4.3.2.10); glutaminase (EC 3.5.1.2). Genes: hisH (AOG54_03240, A0A0Q0VUG9)
  5-[(5-phospho-1-deoxy-D-ribulos-1-ylimino)methylamino]-1-(5-phospho-beta-D-ribosyl)imidazole-4-carboxamide + L-glutamine = D-erythro-1-(imidazol-4-yl)glycerol 3-phosphate + 5-amino-1-(5-phospho-beta-D-ribosyl)imidazole-4-carboxamide + L-glutamate + H(+) [RHEA:24793]
  L-glutamine + H2O = L-glutamate + NH4(+) [RHEA:15889]
